EMBL GEMs Haemophilus paracuniculus CCUG 43573: Murein Recycling
Organism: Haemophilus paracuniculus CCUG 43573
29 reactions and 27 genes.
The model file names no subsystems; reactions are grouped by the subsystem or pathway that their identifiers have in BiGG, VMH, KEGG or MetaCyc, so a group may be only a fragment of its pathway.

1. L-alanyl-gamma-L-glutamate peptidase, EC 3.4.13.18
   L-alanine-L-glutamate + H2O -> L-Alanine + L-Glutamate  (cytosol)
   Genes: WP_078236240.1

2. Murein D,D-endopeptidase (murein3px4p) (periplasm)
   H2O + Two disacharide linked murein units, tripeptide crosslinked tetrapeptide (A2pm->D-ala) (middle of chain) -> Two linked disacharide tetrapeptide and tripeptide murein units (uncrosslinked, middle of chain)  (periplasm)
   Genes: WP_078236747.1 or WP_078236991.1 or WP_078237551.1

3. Murein lytic transglycosylase (murein4p3p) (periplasm)
   Two linked disacharide tetrapeptide and tripeptide murein units (uncrosslinked, middle of chain) -> N-Acetyl-D-glucosamine(anhydrous)N-Acetylmuramyl-tripeptide + N-Acetyl-D-glucosamine(anhydrous)N-Acetylmuramyl-tetrapeptide  (periplasm)
   Genes: WP_078236113.1 or WP_078236632.1 or WP_078236889.1 or WP_078236967.1 or WP_078237181.1

4. N-Acetyl-D-glucosamine(anhydrous)N-Acetylmuramyl-tripeptide amidase (periplasm)
   N-Acetyl-D-glucosamine(anhydrous)N-Acetylmuramyl-tripeptide + H2O -> L-alanine-D-glutamate-meso-2,6-diaminoheptanedioate + N-Acetyl-D-glucosamine(anhydrous)N-Acetylmuramic acid  (periplasm)
   Genes: WP_078236622.1

5. Tripeptide (LalaDgluMdap) transport via ABC system (periplasm)
   ATP [cytosol] + H2O [cytosol] + L-alanine-D-glutamate-meso-2,6-diaminoheptanedioate [periplasm] -> L-alanine-D-glutamate-meso-2,6-diaminoheptanedioate [cytosol] + ADP [cytosol] + H+ [cytosol] + Phosphate [cytosol]
   Genes: WP_078236234.1 and WP_078236659.1 and WP_078236660.1 and WP_078236661.1 and WP_078236662.1

6. UDP-N-acetylmuramate:L-alanyl-gamma-D-glutamyl-meso-diaminopimelate ligase
   L-alanine-D-glutamate-meso-2,6-diaminoheptanedioate + ATP + UDP-N-acetylmuramate -> ADP + H+ + Phosphate + UDP-N-acetylmuramoyl-L-alanyl-D-gamma-glutamyl-meso-2,6-diaminopimelate  (cytosol)
   Genes: WP_078235605.1

7. GlcNAc-anhMurNAc transport in via proton symport (periplasm)
   N-Acetyl-D-glucosamine(anhydrous)N-Acetylmuramic acid [periplasm] + H+ [periplasm] -> N-Acetyl-D-glucosamine(anhydrous)N-Acetylmuramic acid [cytosol] + H+ [cytosol]
   Genes: WP_078236531.1

8. N-Acetyl-D-glucosamine(anhydrous)N-Acetylmuramyl beta -1,4-N-acetylglucosaminidase
   N-Acetyl-D-glucosamine(anhydrous)N-Acetylmuramic acid + H2O -> N-Acetyl-D-glucosamine + 1,6-anhydrous-N-Acetylmuramate  (cytosol)
   Genes: WP_078237224.1

9. N-acetylglucosamine kinase, EC 2.7.1.59
   N-Acetyl-D-glucosamine + ATP -> N-Acetyl-D-glucosamine 6-phosphate + ADP + H+  (cytosol)
   Genes: WP_078236209.1

10. 1,6-anhydrous-N-Acetylmuramate kinase
   1,6-anhydrous-N-Acetylmuramate + ATP + H2O -> N-acetylmuramate 6-phosphate + ADP + H+  (cytosol)
   Genes: WP_078237153.1

11. GlcNAc-anhMurNAc tripeptide transport in via proton symport (periplasm)
   N-Acetyl-D-glucosamine(anhydrous)N-Acetylmuramyl-tripeptide [periplasm] + H+ [periplasm] -> N-Acetyl-D-glucosamine(anhydrous)N-Acetylmuramyl-tripeptide [cytosol] + H+ [cytosol]
   Genes: WP_078236531.1

12. N-Acetyl-D-glucosamine(anhydrous)N-Acetylmuramyl-tripeptide amidase
   N-Acetyl-D-glucosamine(anhydrous)N-Acetylmuramyl-tripeptide + H2O -> L-alanine-D-glutamate-meso-2,6-diaminoheptanedioate + N-Acetyl-D-glucosamine(anhydrous)N-Acetylmuramic acid  (cytosol)
   Genes: WP_078237680.1

13. N-Acetyl-D-glucosamine(anhydrous)N-Acetylmuramyl-tripeptide beta -1,4-N-acetylglucosaminidase
   N-Acetyl-D-glucosamine(anhydrous)N-Acetylmuramyl-tripeptide + H2O -> N-Acetyl-D-glucosamine + 1,6-anhydrous-N-Acetylmuramyl-tripeptide  (cytosol)
   Genes: WP_078237224.1

14. Anhydrous-N-Acetylmuramyl-tripeptide amidase
   1,6-anhydrous-N-Acetylmuramyl-tripeptide + H2O -> L-alanine-D-glutamate-meso-2,6-diaminoheptanedioate + 1,6-anhydrous-N-Acetylmuramate  (cytosol)
   Genes: WP_078237680.1

15. N-Acetyl-D-glucosamine(anhydrous)N-Acetylmuramyl-tetrapeptide amidase (periplasm)
   N-Acetyl-D-glucosamine(anhydrous)N-Acetylmuramyl-tetrapeptide + H2O -> L-alanine-D-glutamate-meso-2,6-diaminoheptanedioate-D-alanine + N-Acetyl-D-glucosamine(anhydrous)N-Acetylmuramic acid  (periplasm)
   Genes: WP_078236622.1

16. Tetrapeptide (LalaDgluMdapDala) transport via ABC system (periplasm)
   ATP [cytosol] + H2O [cytosol] + L-alanine-D-glutamate-meso-2,6-diaminoheptanedioate-D-alanine [periplasm] -> L-alanine-D-glutamate-meso-2,6-diaminoheptanedioate-D-alanine [cytosol] + ADP [cytosol] + H+ [cytosol] + Phosphate [cytosol]
   Genes: WP_078236658.1 and WP_078236659.1 and WP_078236660.1 and WP_078236661.1 and WP_078236662.1

17. UDP-N-acetylmuramate:L-alanyl-gamma-D-glutamyl-meso-diaminopimelate-D-alanine ligase
   L-alanine-D-glutamate-meso-2,6-diaminoheptanedioate-D-alanine + ATP + UDP-N-acetylmuramate -> ADP + H+ + Phosphate + UDP-N-acetylmuramoyl-L-alanyl-D-gamma-glutamyl-meso-2,6-diaminopimelate-D-alanine  (cytosol)
   Genes: WP_078235605.1

18. UDP-N-acetylmuramoyl-L-alanyl-D-gamma-glutamyl-meso-2,6-diaminopimelate-D-alanine L,D-carboxypeptidase
   H2O + UDP-N-acetylmuramoyl-L-alanyl-D-gamma-glutamyl-meso-2,6-diaminopimelate-D-alanine -> D-Alanine + UDP-N-acetylmuramoyl-L-alanyl-D-gamma-glutamyl-meso-2,6-diaminopimelate  (cytosol)

19. GlcNAc-anhMurNAc tetrapeptide transport in via proton symport (periplasm)
   N-Acetyl-D-glucosamine(anhydrous)N-Acetylmuramyl-tetrapeptide [periplasm] + H+ [periplasm] -> N-Acetyl-D-glucosamine(anhydrous)N-Acetylmuramyl-tetrapeptide [cytosol] + H+ [cytosol]
   Genes: WP_078236531.1

20. N-Acetyl-D-glucosamine(anhydrous)N-Acetylmuramyl-tetrapeptide amidase
   N-Acetyl-D-glucosamine(anhydrous)N-Acetylmuramyl-tetrapeptide + H2O -> L-alanine-D-glutamate-meso-2,6-diaminoheptanedioate-D-alanine + N-Acetyl-D-glucosamine(anhydrous)N-Acetylmuramic acid  (cytosol)
   Genes: WP_078237680.1

21. N-Acetyl-D-glucosamine(anhydrous)N-Acetylmuramyl-tetrapeptide beta -1,4-N-acetylglucosaminidase
   N-Acetyl-D-glucosamine(anhydrous)N-Acetylmuramyl-tetrapeptide + H2O -> N-Acetyl-D-glucosamine + 1,6-anhydrous-N-Acetylmuramyl-tetrapeptide  (cytosol)
   Genes: WP_078237224.1

22. Anhydrous-N-Acetylmuramyl-tetrapeptide amidase
   1,6-anhydrous-N-Acetylmuramyl-tetrapeptide + H2O -> L-alanine-D-glutamate-meso-2,6-diaminoheptanedioate-D-alanine + 1,6-anhydrous-N-Acetylmuramate  (cytosol)
   Genes: WP_078237680.1

23. Murein D,D-endopeptidase (murein5px4p) (periplasm)
   H2O + Two disacharide linked murein units, pentapeptide crosslinked tetrapeptide (A2pm->D-ala) (middle of chain) -> Two linked disacharide pentapeptide and tetrapeptide murein units (uncrosslinked, middle of chain)  (periplasm)
   Genes: WP_078236747.1 or WP_078236991.1 or WP_078237551.1

24. Murein D,D-endopeptidase (murein4px4px4p) (periplasm)
   H2O + Three disacharide linked murein units (tetrapeptide crosslinked tetrapeptide (A2pm->D-ala) & tetrapeptide corsslinked tetrapeptide (A2pm->D-ala)) (middle of chain) -> Three disacharide linked murein units (tetrapeptide crosslinked tetrapeptide (A2pm->D-ala), one uncrosslinked tetrapaptide) (middle of chain)  (periplasm)
   Genes: WP_078236747.1 or WP_078236991.1 or WP_078237551.1

25. Murein lytic transglycosylase (murein4px4p4p) (periplasm)
   Three disacharide linked murein units (tetrapeptide crosslinked tetrapeptide (A2pm->D-ala), one uncrosslinked tetrapaptide) (middle of chain) -> N-Acetyl-D-glucosamine(anhydrous)N-Acetylmuramyl-tetrapeptide + Two disacharide linked murein units, tetrapeptide corsslinked tetrapeptide (A2pm->D-ala) (middle of chain)  (periplasm)
   Genes: WP_078236113.1 or WP_078236632.1 or WP_078236889.1 or WP_078236967.1 or WP_078237181.1

26. Murein D,D-endopeptidase (murein4px4p) (periplasm)
   H2O + Two disacharide linked murein units, tetrapeptide corsslinked tetrapeptide (A2pm->D-ala) (middle of chain) -> Two linked disacharide tetrapeptide murein units (uncrosslinked, middle of chain)  (periplasm)
   Genes: WP_078236747.1 or WP_078236991.1 or WP_078237551.1

27. Murein lytic transglycosylase (murein4p4p) (periplasm)
   Two linked disacharide tetrapeptide murein units (uncrosslinked, middle of chain) -> 2 N-Acetyl-D-glucosamine(anhydrous)N-Acetylmuramyl-tetrapeptide  (periplasm)
   Genes: WP_078236113.1 or WP_078236632.1 or WP_078236889.1 or WP_078236967.1 or WP_078237181.1

28. Murein L,D-endopeptidase (murein5px3p) (periplasm)
   H2O + Two disacharide linked murein units, pentapeptide corsslinked tripeptide (A2pm->A2pm) (middle of chain) -> Two linked disacharide pentapeptide and tripeptide murein units (uncrosslinked, middle of chain)  (periplasm)
   Genes: WP_078235564.1 or WP_078235662.1 or WP_078236874.1 or WP_078237320.1 or WP_078237576.1

29. Murein lytic transglycosylase (murein3p3p) (periplasm)
   Two linked disacharide tripeptide murein units (uncrosslinked, middle of chain) -> 2 N-Acetyl-D-glucosamine(anhydrous)N-Acetylmuramyl-tripeptide  (periplasm)
   Genes: WP_078236113.1 or WP_078236632.1 or WP_078236889.1 or WP_078236967.1 or WP_078237181.1